Cofactor and Prosthetic Group Biosynthesis in Desulfurobacterium atlanticum DSM 15668
Subsystem of EMBL GEMs Desulfurobacterium atlanticum DSM 15668, a genome-scale metabolic model of Desulfurobacterium atlanticum DSM 15668. It holds 96 reactions and 72 genes.
The model file names no subsystems; reactions are grouped by the subsystem or pathway that their identifiers have in BiGG, VMH, KEGG or MetaCyc, so a group may be only a fragment of its pathway.

reaction | equation | compartment | EC | gene rule | PMID
4-amino-4-deoxychorismate synthase | Chorismate + L-Glutamine => 4-amino-4-deoxychorismate + L-Glutamate | cytosol | 2.6.1.85 | WP_089322227.1 and WP_089322507.1 | -
4-aminobenzoate synthase | 4-amino-4-deoxychorismate => 4-Aminobenzoate + H+ + Pyruvate | cytosol | 4.1.3.38 | WP_089322400.1 or WP_089322828.1 | -
Dihydropteroate synthase | 4-Aminobenzoate + 6-hydroxymethyl-dihydropterin pyrophosphate => Dihydropteroate + Diphosphate | cytosol | 2.5.1.15 | WP_089322505.1 | -
Dihydrofolate synthase | ATP + Dihydropteroate + L-Glutamate => ADP + 7,8-Dihydrofolate + H+ + Phosphate | cytosol | 6.3.2.17 | WP_089323709.1 | -
Dihydrofolate reductase | 7,8-Dihydrofolate + H+ + NADPH <=> NADP+ + 5,6,7,8-Tetrahydrofolate | cytosol | 1.5.1.3 | - | -
1-deoxy-D-xylulose 5-phosphate synthase | Glyceraldehyde 3-phosphate + H+ + Pyruvate => CO2 + 1-deoxy-D-xylulose 5-phosphate | cytosol | 2.2.1.7 | WP_089322939.1 | -
1-deoxy-D-xylulose reductoisomerase | 1-deoxy-D-xylulose 5-phosphate + H+ + NADPH => 2-C-methyl-D-erythritol 4-phosphate + NADP+ | cytosol | 1.1.1.267 | WP_089322480.1 | -
2-C-methyl-D-erythritol 4-phosphate cytidylyltransferase | 2-C-methyl-D-erythritol 4-phosphate + CTP + H+ => 4-(cytidine 5'-diphospho)-2-C-methyl-D-erythritol + Diphosphate | cytosol | 2.7.7.60 | WP_089322415.1 | -
4-(cytidine 5'-diphospho)-2-C-methyl-D-erythritol kinase | 4-(cytidine 5'-diphospho)-2-C-methyl-D-erythritol + ATP => 2-phospho-4-(cytidine 5'-diphospho)-2-C-methyl-D-erythritol + ADP + H+ | cytosol | 2.7.1.148 | WP_089322932.1 | -
2-C-methyl-D-erythritol 2,4-cyclodiphosphate synthase | 2-phospho-4-(cytidine 5'-diphospho)-2-C-methyl-D-erythritol => 2-C-methyl-D-erythritol 2,4-cyclodiphosphate + CMP | cytosol | 4.6.1.12 | WP_089322286.1 | -
2C-methyl-D-erythritol 2,4 cyclodiphosphate dehydratase | 2-C-methyl-D-erythritol 2,4-cyclodiphosphate + NADH => 1-hydroxy-2-methyl-2-(E)-butenyl 4-diphosphate + H2O + NAD+ | cytosol | - | WP_089323664.1 | -
1-hydroxy-2-methyl-2-(E)-butenyl 4-diphosphate reductase (dmpp) | H+ + 1-hydroxy-2-methyl-2-(E)-butenyl 4-diphosphate + NADH => Dimethylallyl diphosphate + H2O + NAD+ | cytosol | 1.17.1.2 | WP_089323748.1 or WP_089323749.1 | -
Dimethylallyltranstransferase | Dimethylallyl diphosphate + Isopentenyl diphosphate => Geranyl diphosphate + Diphosphate | cytosol | 2.5.1.1 | WP_089322940.1 or WP_089323189.1 | -
Geranyltranstransferase | Geranyl diphosphate + Isopentenyl diphosphate => Farnesyl diphosphate + Diphosphate | cytosol | 2.5.1.10 | WP_089322940.1 or WP_089323189.1 | -
Octaprenyl pyrophosphate synthase | Farnesyl diphosphate + 5 Isopentenyl diphosphate => All-trans-Octaprenyl diphosphate + 5 Diphosphate | cytosol | 2.5.1.90 | WP_089323189.1 | -
1,4-dihydroxy-2-naphthoate octaprenyltransferase | 1,4-Dihydroxy-2-naphthoate + H+ + All-trans-Octaprenyl diphosphate => 2-Demethylmenaquinol 8 + CO2 + Diphosphate | cytosol | 2.5.1.74 | - | -
S-adenosylmethione:2-demthylmenaquinole methyltransferase (menaquinone 8) | 2-Demethylmenaquinol 8 + S-Adenosyl-L-methionine => S-Adenosyl-L-homocysteine + H+ + Menaquinol 8 | cytosol | 2.1.1.163 | - | -
Undecaprenyl diphosphate synthase | Farnesyl diphosphate + 8 Isopentenyl diphosphate => 8 Diphosphate + Undecaprenyl diphosphate | cytosol | 2.5.1, 2.5.1.31, 2.5.1. | WP_089322572.1 | -
1-hydroxy-2-methyl-2-(E)-butenyl 4-diphosphate reductase (ipdp) | H+ + 1-hydroxy-2-methyl-2-(E)-butenyl 4-diphosphate + NADH => H2O + Isopentenyl diphosphate + NAD+ | cytosol | 1.17.1.2 | WP_089323748.1 or WP_089323749.1 | -
Pyridoxine 5'-phosphate synthase | 1-deoxy-D-xylulose 5-phosphate + NAD+ + O-Phospho-4-hydroxy-L-threonine => CO2 + H+ + 2 H2O + NADH + Pyridoxine 5'-phosphate + Phosphate | cytosol | - | WP_089322354.1 and WP_089322915.1 | -
Pyridoxine 5'-phosphate oxidase | O2 + Pyridoxine 5'-phosphate => Hydrogen peroxide + Pyridoxal 5'-phosphate | cytosol | 1.4.3.5 | WP_089322087.1 | -
D-alanine transaminase | D-Alanine + Pyridoxal 5'-phosphate => Pyridoxamine 5'-phosphate + Pyruvate | cytosol | - | WP_089323336.1 | -
Hypothetical enyme | H2O + Pyridoxamine 5'-phosphate => Phosphate + Pyridoxamine | cytosol | 3.1.3.74 | WP_089322728.1 | -
Pyridoxamine kinase | ATP + Pyridoxamine => ADP + H+ + Pyridoxamine 5'-phosphate | cytosol | 2.7.1.35 | - | -
Pyridoxamine 5'-phosphate oxidase | H2O + O2 + Pyridoxamine 5'-phosphate => Hydrogen peroxide + Ammonium + Pyridoxal 5'-phosphate | cytosol | 1.4.3.5 | WP_089322087.1 | -
Alanine transaminase | L-Alanine + Pyridoxal 5'-phosphate => Pyridoxamine 5'-phosphate + Pyruvate | cytosol | - | WP_089323336.1 | -
Pyridoxal 5-phosphate phosphatase | H2O + Pyridoxal 5'-phosphate => Phosphate + Pyridoxal | cytosol | 3.1.3.74 | WP_089322728.1 | -
Pyridoxal kinase | ATP + Pyridoxal => ADP + H+ + Pyridoxal 5'-phosphate | cytosol | 2.7.1.35 | - | -
Pyridoxine 5-phosphate phosphatase | H2O + Pyridoxine 5'-phosphate => Phosphate + Pyridoxine | cytosol | 3.1.3.74 | WP_089322728.1 | -
Thiazole phosphate synthesis | ATP + L-Cysteine + 1-deoxy-D-xylulose 5-phosphate + L-Tyrosine => 4-Methyl-5-(2-phosphoethyl)-thiazole + L-Alanine + AMP + CO2 + H+ + H2O + Diphosphate + 4-Hydroxy-benzyl alcohol | cytosol | - | WP_089323528.1 | -
Thiamine-phosphate diphosphorylase | 2-Methyl-4-amino-5-hydroxymethylpyrimidine diphosphate + 4-Methyl-5-(2-phosphoethyl)-thiazole + H+ => Diphosphate + Thiamin monophosphate | cytosol | 2.5.1.3 | WP_089322146.1 | -
Thiamine-phosphate kinase | ATP + Thiamin monophosphate => ADP + Thiamine diphosphate | cytosol | 2.7.4.16 | WP_089322167.1 | -
Gamma-glutamylcysteine synthetase | ATP + L-Cysteine + L-Glutamate => ADP + Gamma-L-Glutamyl-L-cysteine + H+ + Phosphate | cytosol | 6.3.2.2 | WP_089322704.1 | -
Glutathione synthetase | ATP + Gamma-L-Glutamyl-L-cysteine + Glycine => ADP + Reduced glutathione + H+ + Phosphate | cytosol | 6.3.2.3 | - | -
Glutathione oxidoreductase | Oxidized glutathione + H+ + NADPH <=> 2 Reduced glutathione + NADP+ | cytosol | 1.8.1.7 | - | -
Glutamyl-tRNA synthetase | ATP + L-Glutamate + TRNA (Glu) => AMP + L-Glutamyl-tRNA(Glu) + Diphosphate | cytosol | 6.1.1.24 | WP_089323643.1 | -
Glutamyl-tRNA reductase | L-Glutamyl-tRNA(Glu) + H+ + NADPH => L-Glutamate 1-semialdehyde + NADP+ + TRNA (Glu) | cytosol | 1.2.1.70 | WP_089322276.1 | -
Glutamate-1-semialdehyde aminotransferase | L-Glutamate 1-semialdehyde <=> 5-Amino-4-oxopentanoate | cytosol | 5.4.3.8 | WP_089322778.1 | -
Porphobilinogen synthase | 2 5-Amino-4-oxopentanoate => H+ + 2 H2O + Porphobilinogen | cytosol | 4.2.1.24 | WP_089322273.1 | -
Hydroxymethylbilane synthase | H2O + 4 Porphobilinogen => Hydroxymethylbilane + 4 Ammonium | cytosol | 4.3.1.8 | WP_089322275.1 | -
Uroporphyrinogen-III synthase | Hydroxymethylbilane => H2O + Uroporphyrinogen III | cytosol | 4.2.1.75 | WP_089322274.1 | -
Uroporphyrinogen decarboxylase (uroporphyrinogen III) | 4 H+ + Uroporphyrinogen III => 4 CO2 + Coproporphyrinogen III | cytosol | 4.1.1.37 | WP_089322393.1 | -
Coproporphyrinogen oxidase (O2 required) | Coproporphyrinogen III + 2 H+ + O2 => 2 CO2 + 2 H2O + Protoporphyrinogen IX | cytosol | 1.3.3.3 | WP_089322359.1 | -
Protoporphyrinogen oxidase (aerobic) | 1.5 O2 + Protoporphyrinogen IX => 3 H2O + Protoporphyrin | cytosol | 1.3.3.4 | WP_089322541.1 | -
Ferrochelatase | Fe2+ + Protoporphyrin => 2 H+ + Protoheme | cytosol | 4.99.1.1 | WP_089322105.1 | -
O-Phospho-4-hydroxy-L-threonine:2-oxoglutarate aminotransferase | L-Glutamate + 2-Oxo-3-hydroxy-4-phosphobutanoate <=> 2-Oxoglutarate + O-Phospho-4-hydroxy-L-threonine | cytosol | 2.6.1.52 | - | -
4-amino-2-methyl-5-phosphomethylpyrimidine synthetase | 5-amino-1-(5-phospho-D-ribosyl)imidazole + H2O + NAD+ => 4-Amino-2-methyl-5-phosphomethylpyrimidine + 2 Formate + 3 H+ + NADH | cytosol | - | WP_089322990.1 | -
Phosphomethylpyrimidine kinase | 4-Amino-2-methyl-5-phosphomethylpyrimidine + ATP => 2-Methyl-4-amino-5-hydroxymethylpyrimidine diphosphate + ADP | cytosol | 2.7.4.7 | WP_089323665.1 | -
Aspartate 1-decarboxylase | L-Aspartate + H+ => Beta-Alanine + CO2 | cytosol | 4.1.1.15 | WP_089323194.1 | -
Pantothenate synthase | Beta-Alanine + ATP + (R)-Pantoate => AMP + H+ + (R)-Pantothenate + Diphosphate | cytosol | 6.3.2.1 | WP_089322679.1 | -
Pantothenate kinase | ATP + (R)-Pantothenate => D-4'-Phosphopantothenate + ADP + H+ | cytosol | 2.7.1.33 | WP_089322117.1 | -
Phosphopantothenate-cysteine ligase | D-4'-Phosphopantothenate + CTP + L-Cysteine => N-((R)-4-Phosphopantothenoyl)-L-cysteine + CMP + H+ + Diphosphate | cytosol | 6.3.2.5 | WP_089322517.1 | -
Phosphopantothenoylcysteine decarboxylase | N-((R)-4-Phosphopantothenoyl)-L-cysteine + H+ => CO2 + Pantetheine 4'-phosphate | cytosol | 4.1.1.36 | WP_089322517.1 | -
Pantetheine-phosphate adenylyltransferase | ATP + H+ + Pantetheine 4'-phosphate => Dephospho-CoA + Diphosphate | cytosol | 2.7.7.3 | WP_089322592.1 | -
Dephospho-CoA kinase | ATP + Dephospho-CoA => ADP + CoA + H+ | cytosol | 2.7.1.24 | WP_089322206.1 | -
L-aspartate oxidase | L-Aspartate + Ubiquinone-8 => H+ + Iminoaspartate + Ubiquinol-8 | cytosol | - | WP_089323311.1 | -
Quinolinate synthase | Dihydroxyacetone phosphate + Iminoaspartate => 2 H2O + Phosphate + Quinolinate | cytosol | 2.5.1.72 | WP_089322780.1 | -
Nicotinate-nucleotide diphosphorylase (carboxylating) | 2 H+ + 5-Phospho-alpha-D-ribose 1-diphosphate + Quinolinate => CO2 + Nicotinate D-ribonucleotide + Diphosphate | cytosol | 2.4.2.19 | WP_089322209.1 | -
L-aspartate oxidase | L-Aspartate + Menaquinone 8 => H+ + Iminoaspartate + Menaquinol 8 | cytosol | - | WP_089323311.1 | -
L-aspartate oxidase | L-Aspartate + Fumarate => H+ + Iminoaspartate + Succinate | cytosol | 1.5.99 | WP_089323311.1 | -
L-aspartate oxidase | L-Aspartate + O2 => H+ + Hydrogen peroxide + Iminoaspartate | cytosol | 1.4.3.16 | WP_089323311.1 | -
Biotin synthase | Dethiobiotin + 2 Sulfur <=> Biotin + Hydrogen sulfide | cytosol | 2.8.1.6 | WP_089322073.1 or WP_089323510.1 | -
3,4-Dihydroxy-2-butanone-4-phosphate synthase | D-Ribulose 5-phosphate => 3,4-dihydroxy-2-butanone 4-phosphate + Formate + H+ | cytosol | 4.1.99.12 | WP_089322921.1 | -
Riboflavin synthase | 4-(1-D-Ribitylamino)-5-aminouracil + 3,4-dihydroxy-2-butanone 4-phosphate => 6,7-Dimethyl-8-(1-D-ribityl)lumazine + 2 H2O + Phosphate | cytosol | 2.5.1.78 | WP_089322582.1 or (WP_089322131.1 and WP_089322582.1) | -
Riboflavin synthase | 2 6,7-Dimethyl-8-(1-D-ribityl)lumazine => 4-(1-D-Ribitylamino)-5-aminouracil + Riboflavin | cytosol | 2.5.1.9 | WP_089322131.1 and WP_089322582.1 | -
Riboflavin kinase | ATP + Riboflavin => ADP + FMN + H+ | cytosol | 2.7.1.26 | WP_089323724.1 | -
FMN adenylyltransferase | ATP + FMN + H+ => FAD + Diphosphate | cytosol | 2.7.7.2 | WP_089323724.1 | -
Erythrose 4-phosphate dehydrogenase | D-Erythrose 4-phosphate + H2O + NAD+ <=> 4-Phospho-D-erythronate + 2 H+ + NADH | cytosol | 1.2.1.72 | WP_089322211.1 | -
Erythronate 4-phosphate (4per) dehydrogenase | 4-Phospho-D-erythronate + NAD+ <=> H+ + NADH + 2-Oxo-3-hydroxy-4-phosphobutanoate | cytosol | 1.1.1.290 | WP_089323028.1 | -
GDP diphosphokinase | ATP + GDP => AMP + H+ + Guanosine 3',5'-bis(diphosphate) | cytosol | 2.7.6.5 | WP_089322931.1 | -
Guanosine-3',5'-bis(diphosphate) 3'-diphosphatase | H2O + Guanosine 3',5'-bis(diphosphate) => GDP + Diphosphate | cytosol | 3.1.7.2 | - | -
Glutathione hydralase (periplasmic) | Reduced glutathione + H2O => Cys-Gly + L-Glutamate | periplasm | 3.4.19, 3.4.19.13 | WP_089322704.1 | -
GTP cyclohydrolase I | GTP + H2O => 2-Amino-4-hydroxy-6-(erythro-1,2,3-trihydroxypropyl)dihydropteridine triphosphate + Formate + H+ | cytosol | 3.5.4.16 | WP_089323233.1 or WP_089323691.1 | -
Dihydroneopterin triphosphate pyrophosphatase | 2-Amino-4-hydroxy-6-(erythro-1,2,3-trihydroxypropyl)dihydropteridine triphosphate + H2O => Dihydroneopterin monophosphate + H+ + Diphosphate | cytosol | 3.6.1.67 | WP_089323302.1 or WP_089323757.1 | -
Dihydroneopterin monophosphate dephosphorylase | Dihydroneopterin monophosphate + H2O => Dihydroneopterin + Phosphate | cytosol | 3.6.1.- | WP_089323302.1 | -
Dihydroneopterin aldolase reversible | Dihydroneopterin <=> 6-hydroxymethyl dihydropterin + Glycolaldehyde | cytosol | 4.1.2.25 | WP_089323383.1 | -
6-hydroxymethyl-dihydropterin pyrophosphokinase | 6-hydroxymethyl dihydropterin + ATP => 6-hydroxymethyl-dihydropterin pyrophosphate + AMP + H+ | cytosol | 2.7.6.3 | WP_089322925.1 | -
GTP cyclohydrolase II (25drapp) | GTP + 3 H2O => 2,5-Diamino-6-(ribosylamino)-4-(3H)-pyrimidinone 5'-phosphate + Formate + 2 H+ + Diphosphate | cytosol | 3.5.4.25 | WP_089322921.1 | -
Diaminohydroxyphosphoribosylaminopryrimidine deaminase (25drapp) | 2,5-Diamino-6-(ribosylamino)-4-(3H)-pyrimidinone 5'-phosphate + H+ + H2O => 5-Amino-6-(5'-phosphoribosylamino)uracil + Ammonium | cytosol | 3.5.4.26 | WP_089323739.1 | -
5-amino-6-(5-phosphoribosylamino)uracil reductase | 5-Amino-6-(5'-phosphoribosylamino)uracil + H+ + NADPH => 5-Amino-6-(5'-phosphoribitylamino)uracil + NADP+ | cytosol | 1.1.1.193 | WP_089323739.1 | -
Pyrimidine phosphatase | 5-Amino-6-(5'-phosphoribitylamino)uracil + H2O => 4-(1-D-Ribitylamino)-5-aminouracil + Phosphate | cytosol | 3.1.3.- | - | -
GTP diphosphokinase | ATP + GTP => AMP + Guanosine 3'-diphosphate 5'-triphosphate + H+ | cytosol | 2.7.6.5 | WP_089322931.1 | -
Guanosine 3'-diphosphate 5'-triphosphate 3'-diphosphatase | Guanosine 3'-diphosphate 5'-triphosphate + H2O => GTP + Diphosphate | cytosol | 3.1.7.2 | - | -
Hydroxymethylpyrimidine kinase (ATP) | 4-Amino-5-hydroxymethyl-2-methylpyrimidine + ATP => 4-Amino-2-methyl-5-phosphomethylpyrimidine + ADP + H+ | cytosol | 2.7.1.49 | WP_089323665.1 | -
3-methyl-2-oxobutanoate hydroxymethyltransferase | 3-Methyl-2-oxobutanoate + H2O + 5,10-Methylenetetrahydrofolate => 2-Dehydropantoate + 5,6,7,8-Tetrahydrofolate | cytosol | 2.1.2.11 | WP_089323306.1 | -
2-dehydropantoate 2-reductase | 2-Dehydropantoate + H+ + NADPH => NADP+ + (R)-Pantoate | cytosol | 1.1.1.169 | WP_089322510.1 or WP_089322999.1 | -
NAD diphosphatase | H2O + NAD+ => AMP + 2 H+ + NMN | cytosol | 3.6.1.9 | WP_089322998.1 | -
NAD kinase | ATP + NAD+ => ADP + H+ + NADP+ | cytosol | 2.7.1.23 | WP_089322935.1 | -
NAD synthase (nh3) | ATP + Deamino-NAD+ + Ammonium => AMP + H+ + NAD+ + Diphosphate | cytosol | 6.3.1.5 | WP_089322470.1 and WP_089322471.1 | -
Nicotinamidase | H2O + Nicotinamide => Nicotinate + Ammonium | cytosol | 3.5.1.19 | WP_089322771.1 | -
Nicotinic acid mononucleotide pyrophosphorylase | ATP + H2O + Nicotinate + 5-Phospho-alpha-D-ribose 1-diphosphate => ADP + Nicotinate D-ribonucleotide + Phosphate + Diphosphate | cytosol | 6.3.4.21 | WP_089323101.1 | -
5'-deoxyadenosine nuclosidase | 5'-Deoxyadenosine + H2O => 5'-deoxyribose + Adenine | cytosol | - | - | -
Biotin synthase | [2Fe-2S] iron-sulfur cluster + S-Adenosyl-L-methionine + Dethiobiotin => [2Fe-1S] desulfurated iron-sulfur cluster + Biotin + 5'-Deoxyadenosine + H+ + L-Methionine | cytosol | - | WP_089322073.1 | -
ISC [2Fe-2S] regeneration | [2Fe-1S] desulfurated iron-sulfur cluster + IscS with bound sulfur + IscU scaffold protein => 4 H+ + IscS sulfur acceptor protein + IscU with bound [2Fe-2S] cluster | cytosol | - | - | -
ISC Cysteine desulfuration | L-Cysteine + IscS sulfur acceptor protein => L-Alanine + IscS with bound sulfur | cytosol | - | - | -
ISC [2Fe-2S] Transfer | 4 H+ + IscU with bound [2Fe-2S] cluster => [2Fe-2S] iron-sulfur cluster + IscU scaffold protein | cytosol | - | - | -